Pathway: Nitrogen metabolism - Massilia varians
KEGG pathway mvar00910
Organism: Massilia varians (Prokaryotes > Bacteria > Betaproteobacteria > Massilia)
The steps and any description are KEGG's general ones. This genome's genes are matched to them by orthology.
Class: Metabolism > Energy metabolism

Reactions:
  Ammonia => L-Glutamine. ATP + L-Glutamate + Ammonia <=> ADP + Orthophosphate + L-Glutamine (R00253, EC 6.3.1.2). Catalysed by glutamine synthetase: MasN3_47470.
  L-Glutamate <=> Ammonia. L-Glutamate + NAD+ + H2O <=> 2-Oxoglutarate + Ammonia + NADH + H+ (R00243, EC 1.4.1.2). Catalysed by glutamate dehydrogenase: MasN3_48880.
  L-Glutamate <=> Ammonia. L-Glutamate + NADP+ + H2O <=> 2-Oxoglutarate + Ammonia + NADPH + H+ (R00248, EC 1.4.1.13, 1.4.1.4). Catalysed by glutamate dehydrogenase (NADP+): gdhA_1 (MasN3_07340), gdhA_2 (MasN3_09170); glutamate synthase (NADPH) large chain: gltB (MasN3_01100); glutamate synthase (NADPH) small chain: gltD (MasN3_01090).
  L-Glutamine => L-Glutamate. 2 L-Glutamate + NADP+ <=> L-Glutamine + 2-Oxoglutarate + NADPH + H+ (R00114, EC 1.4.1.13). Catalysed by glutamate synthase (NADPH) large chain: gltB; glutamate synthase (NADPH) small chain: gltD.
  CO2 => HCO3-. HCO3- + H+ <=> CO2 + H2O (R10092, EC 4.2.1.1). Catalysed by carbonic anhydrase: MasN3_47550; carbonic anhydrase: MasN3_39210.
  2-Nitropropane => Nitrite. Ethylnitronate + Oxygen + Reduced FMN <=> Acetaldehyde + Nitrite + FMN + H2O (R00025, EC 1.13.12.16). Catalysed by nitronate monooxygenase: MasN3_02210, MasN3_02910, MasN3_18030.
